Organism: Anopheles farauti. Proteins placed by automatic annotation (unreviewed entries).

Sub-pathway: protein N(6)-(lipoyl)lysine from octanoyl-[acyl-carrier-protein]
Step 2 of 2: lipoyl synthase (EC 2.8.1.8). Genes: AFAF005048 (A0A182Q8B3)
  [[Fe-S] cluster scaffold protein carrying a second [4Fe-4S](2+) cluster] + N(6)-octanoyl-L-lysyl-[protein] + 2 oxidized [2Fe-2S]-[ferredoxin] + 2 S-adenosyl-L-methionine + 4 H(+) = [[Fe-S] cluster scaffold protein] + N(6)-[(R)-dihydrolipoyl]-L-lysyl-[protein] + 4 Fe(3+) + 2 hydrogen sulfide + 2 5'-deoxyadenosine + 2 L-methionine + 2 reduced [2Fe-2S]-[ferredoxin] [RHEA:16585]

Pathway: protein lipoylation via endogenous pathway (protein modification) in Anopheles farauti.
